# One carbon pool by folate - Corynebacterium jamesii
KEGG pathway cjam00670
Organism: Corynebacterium jamesii (Prokaryotes > Bacteria > Actinomycetota > Corynebacterium)
Projected from a reference pathway through KEGG orthologs, so not all of it need apply to this organism.
Only part of this genome's gene assignments is listed here.
Class: Metabolism > Metabolism of cofactors and vitamins

Methionine degradation (module M00035, partly present)
1. L-Methionine => S-Adenosyl-L-methionine. Orthophosphate + Diphosphate + S-Adenosyl-L-methionine <=> ATP + L-Methionine + H2O (R00177, EC 2.5.1.6). Catalysed by S-adenosylmethionine synthetase: metK (ACKFRT_02945).
2. S-Adenosyl-L-methionine => S-Adenosyl-L-homocysteine. Reaction R04858.
3. S-Adenosyl-L-homocysteine => L-Homocysteine. S-Adenosyl-L-homocysteine + H2O <=> Adenosine + L-Homocysteine (R00192, EC 3.13.2.1). Catalysed by adenosylhomocysteinase: ahcY (ACKFRT_10730).
4. L-Serine + L-Homocysteine => L-Cystathionine. Reaction R01290.

Further reactions
Tetrahydrofolate <=> 5,10-Methylenetetrahydrofolate. 5,10-Methylenetetrahydrofolate + Glycine + H2O <=> Tetrahydrofolate + L-Serine (R00945, EC 2.1.2.1). Catalysed by glycine hydroxymethyltransferase: glyA (ACKFRT_00565).
Choline => Betaine aldehyde. Choline + Acceptor <=> Betaine aldehyde + Reduced acceptor (R01025, EC 1.1.99.1). Catalysed by choline dehydrogenase: betA (ACKFRT_02060).
Tetrahydrofolate <=> 5,10-Methylenetetrahydrofolate. [Protein]-S8-aminomethyldihydrolipoyllysine + Tetrahydrofolate <=> Dihydrolipoylprotein + 5,10-Methylenetetrahydrofolate + Ammonia (R04125, EC 2.1.2.10). Catalysed by glycine cleavage system T protein (aminomethyltransferase): gcvT (ACKFRT_07460).
5,10-Methenyltetrahydrofolate => Folinic acid. Folinic acid <=> 5,10-Methenyltetrahydrofolate + H2O (R02300, EC 2.1.2.10). Catalysed by glycine cleavage system T protein (aminomethyltransferase): gcvT.

Other genes on the map
lpdA (ACKFRT_09420): dihydrolipoyl dehydrogenase [K00382; EC 1.8.1.4]
